One subsystem of EMBL GEMs Sandaracinus amylolyticus DSM 53668, a genome-scale metabolic model of Sandaracinus amylolyticus DSM 53668: 4 reactions and 7 genes.
The model file names no subsystems; reactions are grouped by the subsystem or pathway that their identifiers have in BiGG, VMH, KEGG or MetaCyc, so a group may be only a fragment of its pathway.

reaction | equation | compartment | EC | gene rule | PMID
FRD5 | Fumarate + Menaquinol 6 -> Succinate + Menaquinone 6 | cytosol | 1.3.99.1 | - | -
Pyruvate carboxylase | ATP + Bicarbonate + Pyruvate -> ADP + H+ + Oxaloacetate + Phosphate | cytosol | 6.4.1.1 | WP_053235230.1 or WP_053235437.1 or WP_053238961.1 | -
Pyruvate dehydrogenase (dihydrolipoamide dehydrogenase) reversible | NAD+ + Dihydrolipoamide -> H+ + NADH + Lipoamide | cytosol | 1.8.1.4 | WP_053235843.1 or (WP_053231805.1 and WP_053235061.1) | -
Oxoglutarate dehydrogenase (lipoamide) | 2-Oxoglutarate + H+ + Lipoamide <-> CO2 + S Succinyldihydrolipoamide | cytosol | 1.2.4.2 | WP_053232832.1 | -

Genes: WP_053232832.1, WP_053235230.1, WP_053235437.1, WP_053238961.1, WP_053235843.1, WP_053231805.1, WP_053235061.1

Subsystem: TCA cycle